Response to salinity

Organism: Prunus persica
Source: Plant Reactome R-PPE-9638808

Inferred computationally, by protein orthology, from the curated rice pathway; names of forms and residue numbers follow that pathway's proteins.

Parent pathway: Responses to stimuli: abiotic stimuli and stresses
Child pathways:
- Abscisic acid (ABA) mediated signaling
- TF network involved in salinity response

Genes (sub-pathways included) (29): LOC109950688, LOC18766695, LOC18769347, LOC18770072, LOC18771406, LOC18772600, LOC18772726, LOC18772729, LOC18773168, LOC18774616, LOC18774967, LOC18776660, LOC18777477, LOC18778980, LOC18780495, LOC18782125, LOC18782597, LOC18784364, LOC18785365, LOC18785391, LOC18787327, LOC18788097, LOC18788687, LOC18788788, LOC18790383, LOC18791709, LOC18792096, LOC18793052, LOC18793146